One subsystem of EMBL GEMs Saccharibacillus sacchari DSM 19268, a genome-scale metabolic model of Saccharibacillus sacchari DSM 19268: 4 reactions and 3 genes.
The model file names no subsystems; reactions are grouped by the subsystem or pathway that their identifiers have in BiGG, VMH, KEGG or MetaCyc, so a group may be only a fragment of its pathway.

1. Nicotinamide ribonucleotide phosphohydrolase, EC 3.1.3.5
   H2O + NMN => Phosphate + N Ribosylnicotinamide C11H15N2O5  (cytosol)
   Genes: WP_037283042.1

2. Purine nucleoside phosphorylase, EC 2.4.2.1
   Phosphate + N Ribosylnicotinamide C11H15N2O5 <=> H+ + Nicotinamide + Alpha-D-Ribose 1-phosphate  (cytosol)
   Genes: WP_037285206.1 or WP_037290503.1

3. Nucleotide phosphatase, EC 2.4.2.1
   H+ + Nicotinate + Alpha-D-Ribose 1-phosphate => Phosphate + Nicotinate D-ribonucleoside  (cytosol)

4. Nicotinate D-ribonucleotide synthase (ATP), EC 2.7.1.173
   ATP + Nicotinate D-ribonucleoside => ADP + H+ + Nicotinate D-ribonucleotide  (cytosol)
   Genes: WP_037283042.1

Genes: WP_037283042.1, WP_037285206.1, WP_037290503.1

Subsystem: NAD Metabolism